Aromatic amino acid biosynthesis in Beggiatoa leptomitoformis D-402

Genome GCF_001305575.3 (Gammaproteobacteria); 16 of 23 orthologous groups present.

- AroG1, 3-deoxy-D-arabino-heptulosonate 7-phosphate (DAHP) synthase (COG0722; EC 2.5.1.54): AL038_RS04805 (WP_062149781.1, 357 aa)
- AroB, 3-dehydroquinate synthetase (COG0337; EC 4.2.3.4): AL038_RS17400 (WP_062154994.1, 363 aa)
- AroQ, 3-dehydroquinate dehydratase (COG0757; EC 4.2.1.10): AL038_RS13480 (WP_062153636.1, 151 aa)
- AroE, Shikimate 5-dehydrogenase (COG0169; EC 1.1.1.25): AL038_RS15810 (WP_062154442.1, 319 aa)
- AroK, Shikimate kinase (COG0703; EC 2.7.1.71): AL038_RS17395 (WP_083991576.1, 179 aa)
- AroA, 5-enolpyruvylshikimate-3-phosphate synthase (COG0128; EC 2.5.1.19): AL038_RS14505 (WP_062153993.1, 438 aa)
- AroC, Chorismate synthase (COG0082; EC 4.2.3.5): AL038_RS03540 (WP_062149126.1, 372 aa)
- PheA, Chorismate mutase (COG1605; EC 5.4.99.5): AL038_RS11575 (WP_062152990.1, 360 aa)
- PheA2, Prephenate dehydratase (COG0077; EC 4.2.1.51): AL038_RS11575 (WP_062152990.1, 360 aa)
- TyrA, Prephenate dehydrogenase (COG0287; EC 1.3.1.12): AL038_RS14510 (WP_062153994.1, 286 aa)
- TrpE, Anthranilate/para-aminobenzoate synthases component I (COG0147): AL038_RS10115 (WP_062152441.1, 494 aa), AL038_RS14905 (WP_062154130.1, 453 aa)
- PabA, Anthranilate/para-aminobenzoate synthase component II (glutamine amidotransferase) (COG0512): AL038_RS10120 (WP_201800074.1, 194 aa)
- TrpD, Anthranilate phosphoribosyltransferase glycosyltransferase domain (COG0547; EC 2.4.2.18): AL038_RS04810 (WP_062149784.1, 345 aa), AL038_RS08620 (WP_062151799.1, 342 aa)
- TrpC, Indole-3-glycerol phosphate synthase (COG0134; EC 4.1.1.48): AL038_RS17750 (WP_062155129.1, 267 aa)
- TrpA, Tryptophan synthase alpha chain (COG0159; EC 4.2.1.20): AL038_RS02260 (WP_062148396.1, 265 aa)
- TrpB, Tryptophan synthase beta chain (COG0133; EC 4.2.1.20): AL038_RS02265 (WP_062155306.1, 410 aa)
Not found in this genome: AroGA (COG2876), AroG2 (COG3200), AroD (COG0710), AroK2 (COG1685), AroH (COG4401), TrpF (COG0135), TrpB2 (COG1350)
